L-arginine biosynthesis in Pseudoxanthobacter soli DSM 19599

Class: Amino-acid biosynthesis. Proteins placed by automatic annotation (unreviewed entries).

Sub-pathway: N(2)-acetyl-L-ornithine from L-glutamate
Step 1 of 4: amino-acid N-acetyltransferase (EC 2.3.1.1); glutamate N-acetyltransferase (EC 2.3.1.35). Genes: argJ (SAMN02745172_02629, A0A1M7ZM56)
  L-glutamate + acetyl-CoA = N-acetyl-L-glutamate + CoA + H(+) [RHEA:24292]
  N(2)-acetyl-L-ornithine + L-glutamate = N-acetyl-L-glutamate + L-ornithine [RHEA:15349]
Step 2 of 4: acetylglutamate kinase (EC 2.7.2.8). Genes: argB (SAMN02745172_01140, A0A1M7ZCT4)
  N-acetyl-L-glutamate + ATP = N-acetyl-L-glutamyl 5-phosphate + ADP [RHEA:14629]
Step 3 of 4: N-acetyl-gamma-glutamyl-phosphate reductase (EC 1.2.1.38). Genes: argC (SAMN02745172_00258, A0A1M7Z635)
  N-acetyl-L-glutamate 5-semialdehyde + phosphate + NADP(+) = N-acetyl-L-glutamyl 5-phosphate + NADPH + H(+) [RHEA:21588]
Step 4 of 4: acetylornithine transaminase (EC 2.6.1.11). Genes: argD (SAMN02745172_02017, A0A1M7ZJW7)
  N(2)-acetyl-L-ornithine + 2-oxoglutarate = N-acetyl-L-glutamate 5-semialdehyde + L-glutamate [RHEA:18049]

Sub-pathway: carbamoyl phosphate from bicarbonate
Step 1 of 1: carbamoyl-phosphate synthase (glutamine-hydrolyzing) (EC 6.3.5.5). Genes: carA (SAMN02745172_00226, A0A1M7Z631)
  hydrogencarbonate + L-glutamine + 2 ATP + H2O = carbamoyl phosphate + L-glutamate + 2 ADP + phosphate + 2 H(+) [RHEA:18633]
  L-glutamine + H2O = L-glutamate + NH4(+) [RHEA:15889]
Step 1 of 1: carbamoyl-phosphate synthase (glutamine-hydrolyzing) (EC 6.3.5.5); carbamoyl-phosphate synthase (ammonia) (EC 6.3.4.16). Genes: carB (SAMN02745172_00222, A0A1M7Z5T8)
  hydrogencarbonate + L-glutamine + 2 ATP + H2O = carbamoyl phosphate + L-glutamate + 2 ADP + phosphate + 2 H(+) [RHEA:18633]
  hydrogencarbonate + NH4(+) + 2 ATP = carbamoyl phosphate + 2 ADP + phosphate + 2 H(+) [RHEA:18029]

Sub-pathway: L-arginine from L-ornithine and carbamoyl phosphate
Step 2 of 3: argininosuccinate synthase (EC 6.3.4.5). Genes: argG (SAMN02745172_02061, A0A1M7ZK72)
  L-citrulline + L-aspartate + ATP = 2-(N(omega)-L-arginino)succinate + AMP + diphosphate + H(+) [RHEA:10932]
Step 3 of 3: argininosuccinate lyase (EC 4.3.2.1). Genes: argH (SAMN02745172_01456, A0A1M7ZFB2)
  2-(N(omega)-L-arginino)succinate = fumarate + L-arginine [RHEA:24020]
